KBase model GCF_000993805.1, a genome-scale metabolic model of Infirmifilum uzonense: subsystems with one or two reactions
The model file names no subsystems; reactions are grouped by the subsystem or pathway that their identifiers have in BiGG, VMH, KEGG or MetaCyc, so a group may be only a fragment of its pathway.

Alternate Carbon Metabolism
- H2O + LACT <-> D-Glucose + Galactose in the cytosol. Lactose galactohydrolase (EC 3.2.1.108, 3.2.1.23), encoded by bgaS [MA03_RS04200].
- CO2 + 2 NH3 + Ureidoglycolate -> 2 H2O + 2 H+ + Allantoate in the cytosol. allantoate amidohydrolase (EC 3.5.3.9), no gene assigned.

(aminomethyl)phosphonate degradation
- H2O + PPi -> 2 Phosphate + H+ in the cytosol. diphosphate phosphohydrolase (EC 3.6.1.1), encoded by ppa [MA03_RS00775].

Cysteine Metabolism
- H2S2O3 + O-Acetyl-L-serine + trdrd -> Acetate + H+ + Sulfite + L-Cysteine + trdox in the cytosol. O3-acetyl-L-serine:thiosulfate 2-amino-2-carboxyethyltransferase (reducing, L-cysteine-forming) (EC 2.5.1.47, 2.5.1.49), encoded by MA03_RS03275.

Transport, Vacuolar
- H2O [cytosol] -> H2O [extracellular space]. H2Ot5, no gene assigned.

Purine and Pyrimidine Biosynthesis
- S-Dihydroorotate + Menaquinone 8 -> Orotate + Menaquinol 8 in the cytosol. dihydroorotic acid (menaquinone-8) (EC 1.3.3.1), encoded by MA03_RS03970 and pyrD [MA03_RS04010].

Peptidoglycan Metabolism
- ATP + NH3 + Undecaprenyl-diphospho-N-acetylmuramoyl-(N-acetylglucosamine)-L-alanyl-D-glutamyl-L-lysyl-D-alanyl-D-alanine -> ADP + Phosphate + H+ + Undecaprenyl-diphospho-N-acetylmuramoyl-(N-acetylglucosamine)-L-alanyl-D-glutaminyl-L-lysyl-D-alanyl-D-alanine in the cytosol. Undecaprenyl-diphospho-N-acetylmuramoyl-(N-acetylglucosamine)- (EC 6.3.1.2), encoded by MA03_RS02465.

Aminobenzoate degradation
- H2O + Benzamide -> NH3 + Benzoate in the cytosol. Acylamide aminohydrolase (EC 3.5.1.4), encoded by MA03_RS03455.
- NAD + CO2 + NH3 + Catechol -> NADH + O2 + 3 H+ + Anthranilate in the cytosol. Anthranilate,NADH:oxygen oxidoreductase (1,2-hydroxylating, deaminating, decarboxylating) (EC 1.14.12.1), no gene assigned.

Synthesis and degradation of ketone bodies
- H2O + Acetyl-CoA + Acetoacetyl-CoA -> CoA + H+ + HMG-CoA in the cytosol. acetyl-CoA:acetoacetyl-CoA C-acetyltransferase (thioester-hydrolysing, carboxymethyl-forming) (EC 2.3.3.10, 4.1.3.5), encoded by MA03_RS05705.

Butanoate metabolism
- NAD + BDOH <-> NADH + H+ + ACTN in the cytosol. (R,R)-Butane-2,3-diol:NAD+ oxidoreductase (EC 1.1.1.4), encoded by iolM [MA03_RS05305].

Citrate cycle (TCA cycle)
- ATP + CoA + Succinate <-> ADP + Phosphate + Succinyl-CoA in the cytosol. Succinate:CoA ligase (ADP-forming) (EC 6.2.1.5), encoded by MA03_RS07020 and sucD [MA03_RS07015].

Lysine degradation
- 2-Oxo-6-aminocaproate -> H2O + H+ + delta1-Piperideine-2-carboxylate in the cytosol. 6-Amino-2-oxohexanoate cyclation, no gene assigned.

Citric Acid Cycle
- Fumarate + Menaquinol 8 <-> Succinate + Menaquinone 8 in the cytosol. fumarate reductase (EC 1.3.99.1), encoded by MA03_RS04130.
- Fumarate + 2-Demethylmenaquinol 8 <-> Succinate + 2-Demethylmenaquinone 8 in the cytosol. fumarate reductase (EC 1.3.99.1), encoded by MA03_RS04130.

Oxidoreduction of electron transfer metabolites
- NADH [cytosol] + 4.5 H+ [cytosol] + Ubiquinone-8 [cytosol] <-> NAD [cytosol] + 3.5 H+ [extracellular space] + Ubiquinol-8 [cytosol]. NADH dehydrogenase (ubiquinone-8 & 3.5 protons) (EC 1.6.5.3), encoded by MA03_RS00805 or (MA03_RS04360 and MA03_RS04375 and MA03_RS04325 and MA03_RS04305 and MA03_RS04385 and nuoH [MA03_RS04330] and MA03_RS04345 and MA03_RS04340 and MA03_RS04310 and MA03_RS04335 and MA03_RS04300).

rubber biosynthesis
- Isopentenyldiphosphate + Farnesyldiphosphate -> PPi + H+ + trans,trans,cis-Geranylgeranyl diphosphate in the cytosol. Farnesyl diphosphate:Isopentenyl diphosphate farnesyl cistransferase (EC 2.5.1.-), encoded by uppS [MA03_RS05695].

Glutathione metabolism
- H2O + Cys-Gly <-> Glycine + L-Cysteine in the cytosol. L-cysteinylglycine dipeptidase (EC 3.4.11.1, 3.4.11.2, 3.4.11.23), encoded by map [MA03_RS06035] or MA03_RS00290 or MA03_RS05445 or MA03_RS05445.
- L-Glutamate + Cys-Gly -> H2O + GSH in the cytosol. glutathione gamma-glutamylaminopeptidase (EC 2.3.2.2, 3.4.19.13), no gene assigned.

Transport, extracellular
- H+ [extracellular space] + L-Lactate [extracellular space] <-> H+ [cytosol] + L-Lactate [cytosol]. L-lactate reversible transport via proton symport, encoded by MA03_RS02140.

aerobic respiration I (cytochrome c)
- NADH + H+ + Ubiquinone-8 -> NAD + Ubiquinol-8 in the cytosol. dihydronicotinamide adenine dinucleotide-coenzyme Q reductase (EC 1.6.5.2, 1.6.5.3, 1.6.5.9), encoded by MA03_RS02055 and MA03_RS00395 and MA03_RS02195.
- Succinate + Ubiquinone-8 <-> Fumarate + Ubiquinol-8 in the cytosol. fumarate reductase complex (i.e. FRD, involved in anaerobic respiration, repressed in aerobic respiration) (EC 1.3.5.1, 1.3.99.1), encoded by MA03_RS04130.

Glycerolipid metabolism
- ATP + Glycerol <-> ADP + H+ + Glycerol-3-phosphate in the cytosol. ATP:glycerol 3-phosphotransferase (EC 2.7.1.30), encoded by glpK [MA03_RS04120] and MA03_RS01800.
- NAD + Glycerol <-> NADH + H+ + D-Glyceraldehyde in the cytosol. Glycerol:NAD+ oxidoreductase (EC 1.1.1.-, 1.1.1.1, 1.1.1.21), encoded by MA03_RS04740.

Central Metabolism
- CO2 + H+ + Succinyl-CoA + Reducedferredoxin <-> CoA + 2-Oxoglutarate + Oxidizedferredoxin in the cytosol. 2-oxoglutarate synthase (rev) (EC 1.2.7.3), encoded by (MA03_RS04020 and MA03_RS04840) or (MA03_RS04015 and MA03_RS04845).

Carbon fixation pathways in prokaryotes
- Fumarate + FADH2 -> FAD + Succinate + H+ in the cytosol. Succinate:(acceptor) oxidoreductase (EC 1.3.99.1), encoded by MA03_RS04130.

Styrene degradation
- H2O + Acrylamide -> NH3 + Acrylate in the cytosol. AMID5 (EC 3.5.1.4), encoded by MA03_RS03455.

Nucleotide Metabolism
- AMP + Triphosphate <-> ADP + PPi in the cytosol. adenylate kinase (Inorganic triphosphate), encoded by MA03_RS00550 and MA03_RS01400.

arsenic detoxification (mammals)
- Arsenite [cytosol] <-> Arsenite [extracellular space]. arsenite transporter via uniport, encoded by MA03_RS02255.

superpathway of histidine, purine, and pyrimidine biosynthesis
- S-Dihydroorotate + Ubiquinone-8 -> Orotate + Ubiquinol-8 in the cytosol. (S)-dihydroorotate:quinone oxidoreductase (EC 1.3.3.1, 1.3.5.2), encoded by MA03_RS03970 and pyrD [MA03_RS04010].

Fructose and mannose metabolism
- D-mannose-6-phosphate <-> D-Mannose1-phosphate in the cytosol. D-Mannose 6-phosphate 1,6-phosphomutase (EC 5.4.2.8), encoded by MA03_RS05280 and MA03_RS05525.

sedoheptulose bisphosphate bypass
- ATP + Sedoheptulose7-phosphate <-> ADP + H+ + Sedoheptulose 1,7-bisphosphate in the cytosol. ATP:Sedoheptulose 7-phosphate 1-phosphotransferase (EC 2.7.1.11), encoded by MA03_RS02065.

One carbon pool by folate
- NADPH + H+ + Dihydrofolate -> NADP + Tetrahydrofolate in the cytosol. 5,6,7,8-Tetrahydrofolate:NADP+ oxidoreductase (EC 1.5.1.3), no gene assigned.
- NADPH + CO2 + H+ + Tetrahydrofolate -> H2O + NADP + 10-Formyltetrahydrofolate in the cytosol. 10-formyltetrahydrofolate:NADP+ oxidoreductase (EC 1.5.1.6), no gene assigned.

Valine, leucine and isoleucine biosynthesis
- 2,3-Dihydroxy-3-methylvalerate -> H2O + 3MOP in the cytosol. (R)-2,3-Dihydroxy-3-methylpentanoate hydro-lyase (EC 4.2.1.9), no gene assigned.
- Pyruvate + H+ + 2-Oxobutyrate -> CO2 + 2-Aceto-2-hydroxybutanoate in the cytosol. pyruvate:2-oxobutanoate acetaldehydetransferase (decarboxylating) (EC 2.2.1.6), no gene assigned.

Nucleotide Salvage Pathway
- PPi + 2 H+ + dTMP -> H2O + TTP in the cytosol. Nucleoside triphosphate pyrophosphorylase (dttp) (EC 3.6.1.-), no gene assigned.

D-arabinose degradation II
- D-Ribulose -> D-Arabinose in the cytosol. D-arabinose aldose-ketose-isomerase (EC 5.3.1.3), no gene assigned.

L-lysine biosynthesis I
- Pyruvate + L-Aspartate4-semialdehyde -> 2 H2O + H+ + Dihydrodipicolinate in the cytosol. L-Aspartate-4-semialdehyde hydro-lyase (adding pyruvate and cyclizing) (EC 4.2.1.52), no gene assigned.

Fatty acid synthesis
- 8 H2O + 16 NADP + 7 CO2 + 7 ACP + Octadecanoyl-ACP -> 16 NADPH + 15 H+ + Acetoacetyl-ACP + 7 Malonyl-acyl-carrierprotein- in the cytosol. Fatty acid biosynthesis (n-C18:0), no gene assigned.
- 15 NADPH + Acetyl-CoA + 22 H+ + 8 Malonyl-CoA -> 7 H2O + 15 NADP + 9 CoA + 8 CO2 + octadecenoate in the cytosol. b-ketoacyl synthetase (n-C18:1), no gene assigned.

Transport, Outer Membrane Porin
- K+ [extracellular space] -> K+ [cytosol]. Potassium uptake (EC 1.A.1.-.-), no gene assigned.

Carbon fixation in photosynthetic organisms
- Phosphate + D-fructose-6-phosphate -> H2O + Acetylphosphate + D-Erythrose4-phosphate in the cytosol. D-fructose-6-phosphate D-erythrose-4-phosphate-lyase (adding phosphate; acetyl-phosphate-forming) (EC 4.1.2.22), no gene assigned.

L-leucine degradation I
- NADH + CO2 + Isovaleryl-CoA -> NAD + CoA + 4MOP in the cytosol. 4-methyl-2-oxopentanoate:NAD+ oxidoreductase (CoA-mehtylpropanoylating) (EC 1.2.1.25), no gene assigned.

Phenylalanine, tyrosine and tryptophan biosynthesis
- Chorismate -> Prephenate in the cytosol. Chorismate pyruvatemutase (EC 5.4.99.5), no gene assigned.
- H+ + Prephenate -> H2O + CO2 + Phenylpyruvate in the cytosol. prephenate hydro-lyase (decarboxylating; phenylpyruvate-forming) (EC 4.2.1.51, 4.2.1.91), no gene assigned.

Nucleotides and nucleic acids
- CO2 + H2O2 + H+ + Allantoin -> 2 H2O + O2 + Urate in the cytosol. uricase (EC 1.7.3.3), no gene assigned.

Ascorbate and aldarate metabolism
- Pyruvate + Tartronate semialdehyde -> 5-Dehydro-4-deoxy-D-glucarate in the cytosol. 5-Dehydro-4-deoxy-D-glucarate tartronate-semialdehyde-lyase (EC 4.1.2.20), no gene assigned.
- H+ + 5-Dehydro-4-deoxy-D-glucarate -> H2O + CO2 + 2,5-Dioxopentanoate in the cytosol. 5-Dehydro-4-deoxy-D-glucarate hydro-lyase (decarboxylating) (EC 4.2.1.41), no gene assigned.

superpathway of branched chain amino acid biosynthesis
- NADPH + H+ + 2-Aceto-2-hydroxybutanoate -> NADP + 2,3-Dihydroxy-3-methylvalerate in the cytosol. ketol-acid reductoisomerase (2-Acetolactate) (EC 1.1.1.86), no gene assigned.

Chloroalkane and chloroalkene degradation
- H2O + NAD + Formaldehyde -> NADH + Formate + 2 H+ in the cytosol. Formaldehyde:NAD+ oxidoreductase (EC 1.2.1.46), no gene assigned.

Teichoic acid biosynthesis
- Isopentenyldiphosphate + all-trans-Hexaprenyl diphosphate -> PPi + H+ + all-trans-Heptaprenyl diphosphate in the cytosol. trans-hexaprenyltranstransferase (EC 2.5.1.-, 2.5.1.30), no gene assigned.

Proline Metabolism
- NADPH + L-Glutamate + 2 H+ -> H2O + NADP + L-Glutamate5-semialdehyde in the cytosol. D1-pyrroline-5-carboxylate dehydrogenase, mitochondrial, no gene assigned.

Sulfur metabolism
- Sulfate + 3 H+ + 2 Cytochrome c2+ -> H2O + Sulfite + 2 Cytochrome c3+ in the cytosol. Sulfite:ferricytochrome-c oxidoreductase (EC 1.8.2.1), no gene assigned.
- NH3 + H+ + 2-Oxobutyrate + H2S -> H2O + Homocysteine in the cytosol. L-homocysteine hydrogen-sulfide-lyase (deaminating; 2-oxobutanoate-forming) (EC 4.4.1.2), no gene assigned.

Biosynthesis of siderophore group nonribosomal peptides
- Pyruvate + SALC -> Isochorismate in the cytosol. isochorismate pyruvate-lyase (salicylate-forming) (EC 4.2.99.21), no gene assigned.

Valine, leucine, and isoleucine metabolism
- NADH + H+ + Dimethylacryloyl-CoA -> NAD + Isovaleryl-CoA in the cytosol. acyl-CoA dehydrogenase (isovaleryl-CoA) (EC 1.3.99.10), no gene assigned.

Caffeine metabolism
- H2O + NAD + Formaldehyde + XAN -> NADH + O2 + H+ + 3-Methylxanthine in the cytosol. rxn07757 (EC 1.13.12.-), no gene assigned.
- H2O + NADP + Formaldehyde + 3-Methylxanthine -> NADPH + O2 + H+ + Theophylline in the cytosol. rxn07764 (EC 1.13.12.-), no gene assigned.

superpathway of purine nucleotides de novo biosynthesis II
- ATP + Formate + GAR -> ADP + Phosphate + H+ + N-Formyl-GAR in the cytosol. glycinamide ribonucleotide transformylase (EC 2.1.2.-), no gene assigned.

superpathway of chorismate metabolism
- 1-4-Dihydroxy-2-naphthoate + Farnesylfarnesylgeraniol -> CO2 + PPi + 2-Demethylmenaquinol 8 in the cytosol. 1,4-dihydroxy-2-naphthoate octaprenyltransferase (EC 2.5.1.74), no gene assigned.
- H2O + GTP -> Formate + H+ + 7,8-Dihydroneopterin 3'-triphosphate in the cytosol. GTP 7,8-8,9-dihydrolase (EC 3.5.4.16), no gene assigned.

UTP and CTP dephosphorylation II
- 2 Phosphate + 3 H+ + UMP -> 2 H2O + UTP in the cytosol. ATP diphosphohydrolase (phosphate-forming) (EC 3.6.1.5), no gene assigned.

Cell Envelope Biosynthesis
- ACP + tetradecenoate -> H2O + Tetradecenoyl-ACP in the cytosol. fatty-acyl-ACP hydrolase (EC 3.1.2.14), no gene assigned.
- H2O + Octadecenoyl-CoA -> CoA + 2 H+ + octadecenoate in the cytosol. fatty-acid-CoA thioesterase (octadecenoate), no gene assigned.

D-Alanine metabolism
- ATP + 2 D-Alanine -> ADP + Phosphate + H+ + Ala-Ala in the cytosol. D-AlanineD-Alanine ligase (ADP-forming) (EC 6.3.2.4), no gene assigned.

Lipid A-core biosynthesis (E. coli K-12)
- 3 H+ + kdo2-lipid a + ADP-L-glycero-D-manno-heptose -> ADP + heptosyl-kdo2-lipidA in the cytosol. heptosyltransferase I (LPS core synthesis) (EC 2.4.-.-), no gene assigned.
- ADP-L-glycero-D-manno-heptose + heptosyl-kdo2-lipidA -> ADP + heptosyl-heptosyl-kdo2-lipidA in the cytosol. heptosyltransferase II (LPS core synthesis) (EC 2.-.-.-), no gene assigned.

Threonine and Lysine Metabolism
- NADPH + NH3 + 2 H+ + tetrahydrodipicolinate -> NADP + meso-2,6-Diaminopimelate in the cytosol. diaminopimelate dehydrogenase, no gene assigned.

Naphthalene degradation
- H2O + NAD + Gentisate -> NADH + O2 + H+ + SALC in the cytosol. rxn07523 (EC 1.14.13.-, 1.14.13.172), no gene assigned.

Membrane Metabolism
- Pyruvate + SALC -> Chorismate in the cytosol. salicylate synthase, no gene assigned.